A KEGG organism pathway
Organism: Arthrobacter oryzae (Prokaryotes > Bacteria > Actinomycetota > Arthrobacter)
Genes are placed on KEGG's reference pathway by orthology. The organism may not use every step.

## Reactions
* L-Aspartate => 4-Phospho-L-aspartate. ATP + L-Aspartate <=> ADP + 4-Phospho-L-aspartate (R00480, EC 2.7.2.4). Catalysed by aspartate kinase: Q8Z05_10760.
* Sulfate => Adenylyl sulfate. ATP + Sulfate <=> Diphosphate + Adenylyl sulfate (R00529, EC 2.7.7.4). Catalysed by sulfate adenylyltransferase subunit 1: Q8Z05_02460; sulfate adenylyltransferase subunit 2: cysD (Q8Z05_02465).
* Pyruvate + L-Aspartate 4-semialdehyde => (2S,4S)-4-Hydroxy-2,3,4,5-tetrahydrodipicolinate. L-Aspartate 4-semialdehyde + Pyruvate <=> (2S,4S)-4-Hydroxy-2,3,4,5-tetrahydrodipicolinate + H2O (R10147, EC 4.3.3.7). Catalysed by 4-hydroxy-tetrahydrodipicolinate synthase: dapA (Q8Z05_15025).
* (2S,4S)-4-Hydroxy-2,3,4,5-tetrahydrodipicolinate => 2,3,4,5-Tetrahydrodipicolinate. 2,3,4,5-Tetrahydrodipicolinate + NAD+ + H2O <=> (2S,4S)-4-Hydroxy-2,3,4,5-tetrahydrodipicolinate + NADH + H+ (R04198, EC 1.17.1.8). Catalysed by 4-hydroxy-tetrahydrodipicolinate reductase: dapB (Q8Z05_15005).
* (2S,4S)-4-Hydroxy-2,3,4,5-tetrahydrodipicolinate => 2,3,4,5-Tetrahydrodipicolinate. 2,3,4,5-Tetrahydrodipicolinate + NADP+ + H2O <=> (2S,4S)-4-Hydroxy-2,3,4,5-tetrahydrodipicolinate + NADPH + H+ (R04199, EC 1.17.1.8). Catalysed by 4-hydroxy-tetrahydrodipicolinate reductase: dapB.

## Other genes on the map
* asd (Q8Z05_01990): aspartate-semialdehyde dehydrogenase [K00133; EC 1.2.1.11]

The pathway described above: Monobactam biosynthesis - Arthrobacter oryzae
KEGG pathway aod00261
Class: Metabolism > Biosynthesis of other secondary metabolites

Monobactams are beta-lactam antibiotics containing a monocyclic beta-lactam nucleus, which is structurally different from penicillin and cephalosporin core structures with another fused ring. This diagram shows biosynthesis of nocardicin A, a naturally occurring monobactam, via the pentapeptide formed by condensation of L-4-hydroxyphenylglycine (L-pHPG), L-arginine and L-serine. Other naturally occurring monobactams are also shown but the biosynthetic pathway is not yet fully characterized. Sulfazecin and other 3-aminomonobactamic acid derivatives are derived from serine or threonine, and tabtoxinine-beta-lactam is a phytotoxin. Aztreonam, a synthetic monobactam originally isolated as SQ 26,180 from Chromobacterium violaceum, is the first clinically used monobactam.
